Organism: Homo sapiens
Evidence: text mining, prediction, high-throughput screens or automatic expansion of pathway diagrams; not curated as such by hand

Text-mined or predicted regulation:
- SP1 (Transcription factor Sp1) induces transcription of [this gene product] [ExTRI; PMID 15451065, 18314536, 20079429]
- SP3 (Transcription factor Sp3) induces transcription of [this gene product] [ExTRI; PMID 15451065, 18314536, 20079429]
- CEBPB (CCAAT/enhancer-binding protein beta) induces transcription of [this gene product] [ExTRI; PMID 15479564]
- ELF1 (ETS-related transcription factor Elf-1) induces transcription of [this gene product] [ExTRI; PMID 12374566]
- Transcription factors without a cited paper, each regulates transcription of [this gene product]: CTCF, E2F1, FOXA1, GATA3, TFAP2C [PAZAR, DoRothEA confidence D]; EP300, FOS, GATA2, JUN [ENCODE-distal]

Target: SOD3
Identifier: P08294
Protein name: Extracellular superoxide dismutase [Cu-Zn]